Cysteine and methionine metabolism - Faecalibacillus intestinalis
KEGG pathway fit00270
Organism: Faecalibacillus intestinalis (Prokaryotes > Bacteria > other Bacillota > Faecalibacillus)
Derived from the reference map by orthology, which does not show that the pathway is active here.
Class: Metabolism > Amino acid metabolism

Cysteine and methionine are sulfur-containing amino acids. Cysteine is synthesized from serine through different pathways in different organism groups. In bacteria and plants, cysteine is converted from serine (via acetylserine) by transfer of hydrogen sulfide. In animals, methionine-derived homocysteine is used as sulfur source and its condensation product with serine (cystathionine) is converted to cysteine. Cysteine is metabolized to pyruvate in multiple routes. Methionine is an essential amino acid, which animals cannot synthesize. In bacteria and plants, methionine is synthesized from aspartate. S-Adenosylmethionine (SAM), synthesized from methionine and ATP, is a methyl group donor in many important transfer reactions including DNA methylation for regulation of gene expression. SAM may also be used to regenerate methionine in the methionine salvage pathway.

## Cysteine biosynthesis, serine => cysteine (module M00021, complete in this genome)
1) L-Serine <=> O-Acetyl-L-serine. L-Serine + Acetyl-CoA <=> O-Acetyl-L-serine + CoA (R00586, EC 2.3.1.30). Catalysed by serine O-acetyltransferase: Fi14EGH31_06750, Fi14EGH31_22570.
2) O-Acetyl-L-serine + Hydrogen sulfide => L-Cysteine. O-Acetyl-L-serine + Hydrogen sulfide <=> L-Cysteine + Acetate (R00897, EC 2.5.1.47). Catalysed by cysteine synthase: Fi14EGH31_22560, Fi14EGH31_23270.

## Methionine biosynthesis, aspartate => homoserine => methionine (module M00017, partly present)
1) L-Aspartate => 4-Phospho-L-aspartate. ATP + L-Aspartate <=> ADP + 4-Phospho-L-aspartate (R00480, EC 2.7.2.4). Catalysed by aspartate kinase: Fi14EGH31_22510, Fi14EGH31_28570.
2) 4-Phospho-L-aspartate => L-Aspartate 4-semialdehyde. L-Aspartate 4-semialdehyde + Orthophosphate + NADP+ <=> 4-Phospho-L-aspartate + NADPH + H+ (R02291, EC 1.2.1.11). Catalysed by aspartate-semialdehyde dehydrogenase: asd (Fi14EGH31_25510).
3) L-Aspartate 4-semialdehyde <=> L-Homoserine. L-Homoserine + NAD+ <=> L-Aspartate 4-semialdehyde + NADH + H+ (R01773, EC 1.1.1.3). Catalysed by homoserine dehydrogenase: Fi14EGH31_25500. Alternatively: L-Homoserine + NADP+ <=> L-Aspartate 4-semialdehyde + NADPH + H+ (R01775, EC 1.1.1.3). Catalysed by homoserine dehydrogenase: Fi14EGH31_25500.
4) L-Homoserine <=> O-Succinyl-L-homoserine. Succinyl-CoA + L-Homoserine <=> CoA + O-Succinyl-L-homoserine (R01777, EC 2.3.1.46). Catalysed by homoserine O-succinyltransferase/O-acetyltransferase: metA (Fi14EGH31_19560).
5) O-Succinyl-L-homoserine => L-Cystathionine. Reaction R03260. No gene is listed for this step.
6) From the product of step 3: L-Homoserine => O-Phospho-L-homoserine. ATP + L-Homoserine <=> ADP + O-Phospho-L-homoserine (R01771, EC 2.7.1.39). Catalysed by homoserine kinase: thrB (Fi14EGH31_25480).
7) O-Phospho-L-homoserine => L-Cystathionine. Reaction R13363. No gene is listed for this step.
8) L-Cystathionine => L-Homocysteine. L-Cystathionine + H2O <=> L-Homocysteine + Ammonia + Pyruvate (R01286, EC 4.4.1.13). Catalysed by cysteine-S-conjugate beta-lyase: cblA2 (Fi14EGH31_21480), Fi14EGH31_27010, malY (Fi14EGH31_27120).
9) L-Homocysteine => L-Methionine. 5-Methyltetrahydrofolate + L-Homocysteine <=> Tetrahydrofolate + L-Methionine (R00946, EC 2.1.1.13). Catalysed by 5-methyltetrahydrofolate--homocysteine methyltransferase: metH (Fi14EGH31_18000).

## Cysteine biosynthesis, methionine => cysteine (module M00609, partly present)
1) L-Methionine => S-Adenosyl-L-methionine. Orthophosphate + Diphosphate + S-Adenosyl-L-methionine <=> ATP + L-Methionine + H2O (R00177, EC 2.5.1.6). Catalysed by S-adenosylmethionine synthetase: metK (Fi14EGH31_10740).
2) S-Adenosyl-L-methionine => S-Adenosyl-L-homocysteine. Reaction R10404. No gene is listed for this step.
3) S-Adenosyl-L-homocysteine => S-Ribosyl-L-homocysteine. S-Adenosyl-L-homocysteine + H2O <=> S-Ribosyl-L-homocysteine + Adenine (R00194, EC 3.2.2.9). Catalysed by adenosylhomocysteine nucleosidase: mtnN (Fi14EGH31_14950).
4) S-Ribosyl-L-homocysteine => L-Homocysteine. S-Ribosyl-L-homocysteine <=> (S)-4,5-Dihydroxypentane-2,3-dione + L-Homocysteine (R01291, EC 4.4.1.21). Catalysed by S-ribosylhomocysteine lyase: luxS (Fi14EGH31_00410).
5) L-Homocysteine => L-Cystathionine. Reaction R10305. No gene is listed for this step.
6) L-Cystathionine <=> L-Cysteine. Reaction R01001. No gene is listed for this step.

## Further reactions
- 5'-Methylthioadenosine => 5-Methylthio-D-ribose. 5'-Methylthioadenosine + H2O <=> Adenine + 5-Methylthio-D-ribose (R01401, EC 3.2.2.9). Catalysed by adenosylhomocysteine nucleosidase: mtnN.
- 5'-Methylthioadenosine => S-Methyl-5-thio-D-ribose 1-phosphate. 5'-Methylthioadenosine + Orthophosphate <=> Adenine + S-Methyl-5-thio-D-ribose 1-phosphate (R01402, EC 2.4.2.28). Catalysed by purine-nucleoside/S-methyl-5'-thioadenosine phosphorylase / adenosine deaminase: Fi14EGH31_23130.
- S-Adenosyl-L-methionine => S-Adenosyl-L-homocysteine. S-Adenosyl-L-methionine + DNA cytosine <=> S-Adenosyl-L-homocysteine + 5-Methylcytosine in DNA (R04858, EC 2.1.1.37). Catalysed by DNA (cytosine-5)-methyltransferase 1: Fi14EGH31_29290, Fi14EGH31_29370.
- Methanethiol => L-Methionine. O-Acetyl-L-homoserine + Methanethiol <=> L-Methionine + Acetate (R00651, EC 2.5.1.49). Catalysed by O-acetylhomoserine (thiol)-lyase: Fi14EGH31_22550.
- L-Homoserine => O-Acetyl-L-homoserine. Acetyl-CoA + L-Homoserine <=> CoA + O-Acetyl-L-homoserine (R01776, EC 2.3.1.31). Catalysed by homoserine O-succinyltransferase/O-acetyltransferase: metA.
- O-Acetyl-L-homoserine => L-Homocysteine. O-Acetyl-L-homoserine + Hydrogen sulfide <=> L-Homocysteine + Acetate (R01287, EC 2.5.1.49). Catalysed by O-acetylhomoserine (thiol)-lyase: Fi14EGH31_22550.
- O-Acetyl-L-homoserine => L-Homocysteine. O-Acetyl-L-homoserine + Thiosulfate + Thioredoxin + H+ <=> L-Homocysteine + Sulfite + Thioredoxin disulfide + Acetate (R02026). Catalysed by O-acetylhomoserine (thiol)-lyase: Fi14EGH31_22550.
- 2-Oxobutanoate <=> (S)-2-Aminobutanoate. (S)-2-Aminobutanoate + 2-Oxoglutarate <=> 2-Oxobutanoate + L-Glutamate (R10991, EC 2.6.1.42). Catalysed by branched-chain amino acid aminotransferase: ilvE (Fi14EGH31_14610).
- L-Cysteine <=> Pyruvate. L-Cysteine + H2O <=> Hydrogen sulfide + Pyruvate + Ammonia (R00782, EC 4.4.1.13). Catalysed by cysteine-S-conjugate beta-lyase: cblA2, Fi14EGH31_27010, malY.
- L-Cystine => Thiocysteine. L-Cystine + H2O <=> Pyruvate + Ammonia + Thiocysteine (R02408, EC 4.4.1.13). Catalysed by cysteine-S-conjugate beta-lyase: cblA2, Fi14EGH31_27010, malY.
- L-Serine => Dehydroalanine. L-Serine <=> Dehydroalanine + H2O (R00590, EC 4.3.1.17). Catalysed by L-serine dehydratase: Fi14EGH31_08640.
- O-Phospho-L-serine <=> 3-Phosphonooxypyruvate. O-Phospho-L-serine + 2-Oxoglutarate <=> 3-Phosphonooxypyruvate + L-Glutamate (R04173, EC 2.6.1.52). Catalysed by phosphoserine aminotransferase: Fi14EGH31_05250.
- 3-Phosphonooxypyruvate <=> 3-Phospho-D-glycerate. 3-Phospho-D-glycerate + NAD+ <=> 3-Phosphonooxypyruvate + NADH + H+ (R01513, EC 1.1.1.95). Catalysed by D-3-phosphoglycerate dehydrogenase / 2-oxoglutarate reductase: Fi14EGH31_05260.
- O-Phospho-L-serine => L-Cysteine. O-Phospho-L-serine + Hydrogen sulfide <=> L-Cysteine + Orthophosphate (R07274, EC 2.5.1.47). Catalysed by cysteine synthase: Fi14EGH31_22560, Fi14EGH31_23270.
- L-Methionine S-oxide => L-Methionine. L-Methionine + Thioredoxin disulfide + H2O <=> L-Methionine S-oxide + Thioredoxin (R02025, EC 1.8.4.14). Catalysed by L-methionine (R)-S-oxide reductase: Fi14EGH31_14570.

## Modules complete in this genome
- Cysteine biosynthesis, serine => cysteine (M00021)
